Pathway: Bacterial chemotaxis - Roseovarius faecimaris
KEGG pathway rom02030
Organism: Roseovarius faecimaris (Prokaryotes > Bacteria > Alphaproteobacteria > Roseovarius)
The steps and any description are KEGG's general ones. This genome's genes are matched to them by orthology.
Class: Cellular Processes > Cell motility

Chemotaxis is the process by which cells sense chemical gradients in their environment and then move towards more favorable conditions. In chemotaxis, events at the receptors control autophosphorylation of the CheA histidine kinase, and the phosphohistidine is the substrate for the response regulator CheY, which catalyzes the transfer of the phosphoryl group to a conserved aspartate. The resulting CheY-P can interact with the switch mechanism in the motor. This interaction causes a change in behavior, such as in direction or speed of rotation of flagella.

Interactions and regulation (reference wiring, genes placed by orthology):
* Key: -> activation, -| inhibition, => induced expression, =| repressed expression, --- binding, -+- dissociation, ..> indirect effect, -/- lost interaction, ... state change.
* EI983_16015 [cheA] -> EI983_16000 [cheY]/EI983_16020 [cheY] (phosphorylation)
* EI983_16000 [cheY]/EI983_16020 [cheY] ..> the complex of EI983_09365 [fliM] + EI983_09555 [fliG]
* the complex of EI983_09365 [fliM] + EI983_09555 [fliG] ..> EI983_03425 [motB]
* EI983_15975 [cheD] -> EI983_11895 [mcp]/EI983_15980 [mcp]
* EI983_11895 [mcp]/EI983_15980 [mcp] -> the complex of EI983_16010 [cheW] + EI983_16015 [cheA]
* EI983_16005 [cheR] -> EI983_11895 [mcp]/EI983_15980 [mcp] (methylation, inhibition)

Genes:
* EI983_11895: DUF3365 domain-containing protein [K03406]
* EI983_15980: methyl-accepting chemotaxis protein [K03406]
* EI983_16015: chemotaxis protein CheA [K03407; EC 2.7.13.3]
* EI983_16010: chemotaxis protein CheW [K03408]
* EI983_16000: response regulator [K03413]
* EI983_16020: response regulator [K03413]
* EI983_15975: chemotaxis protein CheD [K03411; EC 3.5.1.44]
* EI983_16005: chemotaxis protein [K00575; EC 2.1.1.80]
* EI983_09555: flagellar motor switch protein FliG [K02410]
* EI983_09365: FliM/FliN family flagellar motor switch protein [K02416]
* EI983_03425: peptidoglycan -binding protein [K02557]
